valdecoxib pharmacodynamics pathway
Canis lupus familiaris, Rat Genome Database Pathway Ontology annotations

The pathway of valdecoxib-target interaction and of the biochemical or physiological responses to drug. The drug is a selective cyclooxygenase-2 inhibitor. Currently, the prodrug parecoxib is being used as valdecoxib has been removed from the market because its side effects risks.

Identifier: PW:0001696
Parent terms: is a valdecoxib drug pathway
Evidence codes: ISO sequence orthology

Genes annotated directly: ISO from SMPDB (25):
AKR1C3 ALOX12 ALOX12B ALOX15 ALOX15B ALOX5 CYP2B6 CYP2E1 CYP2J2 CYP2U1 EPHX2 GGT1 GPX1 LOC484867 LOC610164 LTA4H LTC4S PLA2G4B PRXL2B PTGDS PTGES PTGIS PTGS1 PTGS2 TBXAS1
